N-Glycan biosynthesis in Paramecium tetraurelia strain d4-2
Subsystem of Path2Models BMID000000140938, a genome-scale metabolic model of Paramecium tetraurelia strain d4-2. It holds 16 reactions and 27 genes.
The model assigns no subsystems; reactions are grouped by the KEGG pathway of their KEGG reaction, so a group may be only a fragment of its pathway. Arrows are two-way because the pipeline did not curate directions.

1. Dolichyl-diphosphate phosphohydrolase, EC 3.6.1.43
   H2O + Dolichyl diphosphate <=> 2 H(+) + Dolichyl phosphate + phosphate  (intracellular)
   Genes: GSPATT00004361001

2. R06262_c, EC 2.4.1.267
   Dolichyl phosphate + MNXM9336 <=> (alpha-D-Mannosyl)8-beta-D-mannosyl-diacetylchitobiosyldiphosphodolichol + Dolichyl beta-D-glucosyl phosphate  (intracellular)
   Genes: GSPATT00015853001

3. UDPglucose:dolichyl-phosphate beta-D-glucosyltransferase, EC 2.4.1.117
   UDP + Dolichyl beta-D-glucosyl phosphate <=> UDP-D-glucose(2-) + Dolichyl phosphate  (intracellular)
   Genes: GSPATT00017489001 or GSPATT00038317001

4. GDPmannose:dolichyl-phosphate O-beta-D-mannosyltransferase, EC 2.4.1.83
   H(+) + GDP-alpha-D-mannose + Dolichyl phosphate <=> Dolichyl phosphate D-mannose + GDP(2-)  (intracellular)
   Genes: GSPATT00019998001 or GSPATT00022229001

5. glycosyl transferase family 1 protein, EC 2.4.1.131
   GDP-alpha-D-mannose + MNXM9326 <=> GDP(2-) + (alpha-D-Mannosyl)4-beta-D-mannosyl-diacetylchitobiosyldiphosphodolichol  (intracellular)
   Genes: GSPATT00031255001

6. GDPmannose:chitobiosyldiphosphodolichol beta-D-mannosyltransferase, EC 2.4.1.142
   GDP(2-) + beta-D-Mannosyldiacetylchitobiosyldiphosphodolichol <=> N,N'-Diacetylchitobiosyldiphosphodolichol + GDP-alpha-D-mannose  (intracellular)
   Genes: GSPATT00028628001

7. UDP-N-acetyl-D-glucosamine:N-acetyl-D-glucosaminyl diphosphodolichol N-acetyl-D-glucosaminyltransferase, EC 2.4.1.141
   H(+) + UDP + N,N'-Diacetylchitobiosyldiphosphodolichol <=> UDP-N-acetyl-alpha-D-glucosamine(2-) + N-Acetyl-D-glucosaminyldiphosphodolichol  (intracellular)
   Genes: GSPATT00012811001 or GSPATT00013198001

8. UDP-N-acetyl-D-glucosamine:dolichyl-phosphate N-acetyl-D-glucosamine phosphotransferase, EC 2.7.8.15
   UDP-N-acetyl-alpha-D-glucosamine(2-) + Dolichyl phosphate <=> UMP(2-) + N-Acetyl-D-glucosaminyldiphosphodolichol  (intracellular)
   Genes: GSPATT00029124001

9. GDP-mannose:glycolipid 1,2-alpha-D-mannosyltransferase, EC 2.4.1.131
   GDP-alpha-D-mannose + MNXM9296 <=> GDP(2-) + MNXM9326  (intracellular)
   Genes: GSPATT00031255001

10. CTP:dolichol O-phosphotransferase, EC 2.7.1.108
   2 H(+) + CDP + Dolichyl phosphate <=> CTP(3-) + Dolichol  (intracellular)
   Genes: GSPATT00002992001

11. dolichyl-phosphate phosphohydrolase, EC 3.1.3.51
   H2O + Dolichyl phosphate <=> phosphate + Dolichol  (intracellular)
   Genes: GSPATT00002992001

12. R06264_c, EC 2.4.1.-, 2.4.1.256
   Dolichyl phosphate + MNXM9308 <=> Dolichyl beta-D-glucosyl phosphate + MNXM9258  (intracellular)
   Genes: GSPATT00015067001

13. R06263_c, EC 2.4.1.265
   Dolichyl phosphate + MNXM9258 <=> Dolichyl beta-D-glucosyl phosphate + MNXM9336  (intracellular)
   Genes: GSPATT00005381001

14. Dolichyl-beta-D-glucosyl-phosphate dolichylphosphohydrolase, EC 3.1.4.48
   H2O + Dolichyl beta-D-glucosyl phosphate <=> H(+) + D-glucopyranose + Dolichyl phosphate  (intracellular)
   Genes: GSPATT00017489001 or GSPATT00038317001

15. MNXR16403_i, EC 3.2.1.106
   H2O + MNXM9288 <=> D-glucopyranose + MNXM9298  (intracellular)
   Genes: GSPATT00008864001 or GSPATT00018064001

16. R05976_c, EC 2.4.99.18
   Dolichyl diphosphate + MNXM9288 <=> Protein asparagine + MNXM9308  (intracellular)
   Genes: GSPATT00008559001 or GSPATT00000811001 or GSPATT00002937001 or GSPATT00004592001 or GSPATT00004648001 or GSPATT00008634001 or GSPATT00020786001 or GSPATT00021929001 or GSPATT00024025001 or GSPATT00026546001 or GSPATT00037799001